Glycosphingolipid biosynthesis - lacto and neolacto series - Dendroctonus ponderosae (mountain pine beetle)
KEGG pathway dpa00601
Organism: Dendroctonus ponderosae (mountain pine beetle) (Eukaryotes > Animals > Insects > Coleoptera)
The steps and any description are KEGG's general ones. This genome's genes are matched to them by orthology.
Class: Metabolism > Glycan biosynthesis and metabolism

Reactions
  Lc3Cer => Lc4Cer. UDP-D-galactose + Lc3Cer <=> UDP + Lc4Cer (R06006, EC 2.4.1.86). Catalysed by beta-1,3-galactosyltransferase 1: 109546560.
  Lc4Cer => IV2Fuc-Lc4Cer. GDP-L-fucose + Lc4Cer <=> GDP + IV2Fuc-Lc4Cer (R06156, EC 2.4.1.69). Catalysed by galactoside 2-L-fucosyltransferase 1/2: 109540163, 109540165, 109542888, 109542896.
  (Gal)3 (Glc)1 (GlcNAc)1 (Cer)1 => Type IB glycolipid. GDP-L-fucose + G00038 <=> GDP + Type IB glycolipid (R06170, EC 2.4.1.69). Catalysed by galactoside 2-L-fucosyltransferase 1/2: 109540163, 109540165, 109542888, 109542896.
  nLc6Cer => VI2Fuc-nLc6. GDP-L-fucose + nLc6Cer <=> GDP + VI2Fuc-nLc6 (R06035, EC 2.4.1.69). Catalysed by galactoside 2-L-fucosyltransferase 1/2: 109540163, 109540165, 109542888, 109542896.
  IV3Gala-nLc4-Cer => Type II B antigen. GDP-L-fucose + IV3Gala-nLc4-Cer <=> GDP + Type II B antigen (R06027, EC 2.4.1.-). Catalysed by galactoside 2-L-fucosyltransferase 1/2: 109540163, 109540165, 109542888, 109542896.
  Paragloboside => IV2Fuc-nLc4Cer. GDP-L-fucose + Paragloboside <=> GDP + IV2Fuc-nLc4Cer (R06024, EC 2.4.1.69). Catalysed by galactoside 2-L-fucosyltransferase 1/2: 109540163, 109540165, 109542888, 109542896.
  Paragloboside => IV4Gala-nLc4-Cer. UDP-D-galactose + Paragloboside <=> UDP + IV4Gala-nLc4-Cer (R11375, EC 2.4.1.228). Catalysed by lactosylceramide 4-alpha-galactosyltransferase: 109537807, 109543422.
  Gal-TypeIIA glycolipid => Type IIIH glycolipid. GDP-L-fucose + Gal-TypeIIA glycolipid <=> GDP + Type IIIH glycolipid (R06031, EC 2.4.1.69). Catalysed by galactoside 2-L-fucosyltransferase 1/2: 109540163, 109540165, 109542888, 109542896.
  (Gal)4 (GalNAc)1 (Glc)1 (GlcNAc)2 (LFuc)1 (Cer)1 => (Gal)4 (GalNAc)1 (Glc)1 (GlcNAc)2 (LFuc)2 (Cer)1. GDP-L-fucose + G00073 <=> GDP + G00074 (R06041, EC 2.4.1.69). Catalysed by galactoside 2-L-fucosyltransferase 1/2: 109540163, 109540165, 109542888, 109542896.
  GDP-L-fucose + iso-nLc8Cer <=> GDP + Monofucosyllactoisooctaosylceramide (R06085, EC 2.4.1.69). Catalysed by galactoside 2-L-fucosyltransferase 1/2: 109540163, 109540165, 109542888, 109542896.
  GDP-L-fucose + Monofucosyllactoisooctaosylceramide <=> GDP + G00079 (R06086, EC 2.4.1.69). Catalysed by galactoside 2-L-fucosyltransferase 1/2: 109540163, 109540165, 109542888, 109542896.
  GDP-L-fucose + iso-nLc8Cer <=> GDP + Monofucosyllactoisooctaosylceramide (R06089, EC 2.4.1.69). Catalysed by galactoside 2-L-fucosyltransferase 1/2: 109540163, 109540165, 109542888, 109542896.
  GDP-L-fucose + Monofucosyllactoisooctaosylceramide <=> GDP + G00079 (R06090, EC 2.4.1.69). Catalysed by galactoside 2-L-fucosyltransferase 1/2: 109540163, 109540165, 109542888, 109542896.
